Folate Metabolism in Domibacillus indicus SD 111
Subsystem of EMBL GEMs Domibacillus indicus SD 111, a genome-scale metabolic model of Domibacillus indicus SD 111. It holds 9 reactions and 9 genes.
The model file names no subsystems; reactions are grouped by the subsystem or pathway that their identifiers have in BiGG, VMH, KEGG or MetaCyc, so a group may be only a fragment of its pathway.

1. Alkaline phosphatase  Dihydroneopterin (AKP1), EC 3.1.3.1
   2-Amino-4-hydroxy-6-(erythro-1,2,3-trihydroxypropyl)dihydropteridine triphosphate + 3 H2O => Dihydroneopterin + 2 H+ + 3 Phosphate  (cytosol)
   Genes: WP_046175324.1

2. Dihydrofolate reductase (DHFOR2)
   7,8-Dihydrofolate + Nicotinamide adenine dinucleotide phosphate <=> Nicotinamide adenine dinucleotide phosphate - reduced + Folate  (cytosol)
   Genes: WP_046173661.1

3. Glycolaldehyde dehydrogenase (GCALDD), EC 1.2.1.21
   Glycolaldehyde + H2O + Nicotinamide adenine dinucleotide => Glycolate + 2 H+ + Nicotinamide adenine dinucleotide - reduced  (cytosol)
   Genes: WP_046176182.1 or WP_046176599.1

4. 2-amino-4-hydroxy-6-hydroxymethyldihydropteridine diphosphokinase (HPPK)
   ATP + 2 Amino 4 hydroxy 6 hydroxymethyl 7 8 dihydropteridine => AMP + H+ + 2 Amino 4 hydroxy 6 hydroxymethyl 7 8 dihydropteridine diphosphate  (cytosol)
   Genes: WP_046173328.1

5. Dihydropteroate synthase (FOLD3), EC 2.5.1.15
   4-Aminobenzoate + 2 Amino 4 hydroxy 6 hydroxymethyl 7 8 dihydropteridine diphosphate => Dihydropteroate + Diphosphate  (cytosol)
   Genes: WP_046173326.1

6. Methylenetetrahydrofolate dehydrogenase (NADP) (MTHFD), EC 1.5.1.5
   5,10-Methylenetetrahydrofolate + Nicotinamide adenine dinucleotide phosphate <=> 5,10-Methenyltetrahydrofolate + Nicotinamide adenine dinucleotide phosphate - reduced  (cytosol)
   Genes: WP_046173799.1

7. Methenyltetrahydrofolate cyclohydrolase (MTHFC), EC 3.5.4.9
   H2O + 5,10-Methenyltetrahydrofolate <=> 10-Formyltetrahydrofolate + H+  (cytosol)
   Genes: WP_046173799.1

8. Formyltetrahydrofolate deformylase (FTHFD), EC 3.5.1.10
   10-Formyltetrahydrofolate + H2O => Formate + H+ + 5,6,7,8-Tetrahydrofolate  (cytosol)
   Genes: WP_046175990.1

9. 5 10 methylenetetrahydrofolatereductase  NADPH (MTHFR3), EC 1.5.1.20
   2 H+ + 5,10-Methylenetetrahydrofolate + Nicotinamide adenine dinucleotide phosphate - reduced => 5-Methyltetrahydrofolate + Nicotinamide adenine dinucleotide phosphate  (cytosol)
   Genes: WP_046174780.1

Genes: WP_046175324.1, WP_046173661.1, WP_046173326.1, WP_046175990.1, WP_046176182.1, WP_046176599.1, WP_046173328.1, WP_046173799.1, WP_046174780.1